Carbohydrates and related molecules in Asticcacaulis excentricus CB 48
Subsystem of EMBL GEMs Asticcacaulis excentricus CB 48, a genome-scale metabolic model of Asticcacaulis excentricus CB 48. It holds 6 reactions and 5 genes.
The model file names no subsystems; reactions are grouped by the subsystem or pathway that their identifiers have in BiGG, VMH, KEGG or MetaCyc, so a group may be only a fragment of its pathway.

- H2O + Formamide -> Formate + Ammonium in the cytosol. FORAMD (EC 3.5.1.49), encoded by WP_013479997.1.
- D Galactarate -> H2O + 5 Dehydro 4 deoxy D glucarate in the cytosol. Galactarate dehydratase (EC 4.2.1.42), encoded by WP_013479397.1.
- 5 Dehydro 4 deoxy D glucarate -> Pyruvate + 2 Hydroxy 3 oxopropanoate in the cytosol. 5 dehydro 4 deoxyglucarate aldolase (EC 4.1.2.20), no gene assigned.
- (R)-Glycerate + NAD+ <-> H+ + NADH + 2 Hydroxy 3 oxopropanoate in the cytosol. 2 hydroxy 3 oxopropionate reductase  NAD (EC 1.1.1, 1.1.1.60), encoded by WP_013480411.1.
- ATP + 2-Inosose -> ADP + Dihydroxyacetone phosphate + 2 H+ + Malonate semialdehyde in the cytosol. Inositol catabolic reactions  lumped, no gene assigned.
- 3 H2O + Alpha L Arabinan -> 3 L-Arabinose in the extracellular space. Alpha N arabinofuranosidase, encoded by WP_013479988.1 or WP_013480767.1.

Genes: WP_013479997.1, WP_013479397.1, WP_013480411.1, WP_013479988.1, WP_013480767.1